Lipopolysaccharide biosynthesis - Rickettsiales endosymbiont of Stachyamoeba lipophora
KEGG pathway ren00540
Organism: Rickettsiales endosymbiont of Stachyamoeba lipophora (Prokaryotes > Bacteria > Alphaproteobacteria > unclassified Rickettsiales)
Projected from a reference pathway through KEGG orthologs, so not all of it need apply to this organism.
Class: Metabolism > Glycan biosynthesis and metabolism

Lipopolysaccharide (LPS) is the major component of the outer membrane of Gram-negative bacteria consisting of three domains: a hydrophobic anchor called lipid A, a non-repeating core oligosaccharide (OS) and a repetitive glycan polymer called O-antigen or O-polysaccharide (O-PS). The enzymes for the biosynthesis of lipid A are well conserved among Gram-negative bacterial species. The core OS connecting lipid A with O-antigen is divided into inner and outer parts. Five core types, K-12 and R1-R4, are identified in Escherichia coli, with the common inner part composed of Kdo (ketodeoxyoctulosonic acid) and Hep (heptose) residues and the outer part made of various sugar residues. O-antigen is the most variable part used for serotyping of pathogenic Escherichia coli, where about 170 types are known. All three domains are involved in toxicity, pathogenicity, antimicrobial resistance and other activities.

## KDO2-lipid A biosynthesis, Raetz pathway, LpxL-LpxM type (module M00060, partly present)
(1) UDP-N-acetyl-alpha-D-glucosamine => UDP-3-O-(3-hydroxytetradecanoyl)-N-acetylglucosamine. (3R)-3-Hydroxytetradecanoyl-[acyl-carrier protein] + UDP-N-acetyl-alpha-D-glucosamine <=> Acyl-carrier protein + UDP-3-O-(3-hydroxytetradecanoyl)-N-acetylglucosamine (R04567, EC 2.3.1.129). Catalysed by UDP-N-acetylglucosamine acyltransferase: EF513_04370.
(2) UDP-3-O-(3-hydroxytetradecanoyl)-N-acetylglucosamine => UDP-3-O-(3-hydroxytetradecanoyl)-D-glucosamine. UDP-3-O-(3-hydroxytetradecanoyl)-N-acetylglucosamine + H2O <=> UDP-3-O-(3-hydroxytetradecanoyl)-D-glucosamine + Acetate (R04587, EC 3.5.1.108). Catalysed by UDP-3-O-[3-hydroxymyristoyl] N-acetylglucosamine deacetylase: EF513_05675.
(3) UDP-3-O-(3-hydroxytetradecanoyl)-D-glucosamine => UDP-2,3-bis(3-hydroxytetradecanoyl)glucosamine. UDP-3-O-(3-hydroxytetradecanoyl)-D-glucosamine + (3R)-3-Hydroxytetradecanoyl-[acyl-carrier protein] <=> UDP-2,3-bis(3-hydroxytetradecanoyl)glucosamine + Acyl-carrier protein (R04550, EC 2.3.1.191). Catalysed by UDP-3-O-[3-hydroxymyristoyl] glucosamine N-acyltransferase: lpxD (EF513_04360).
(4) UDP-2,3-bis(3-hydroxytetradecanoyl)glucosamine => Lipid X. UDP-2,3-bis(3-hydroxytetradecanoyl)glucosamine + H2O <=> UMP + Lipid X (R04549, EC 3.6.1.54). Catalysed by UDP-2,3-diacylglucosamine hydrolase: EF513_04375.
(5) UDP-2,3-bis(3-hydroxytetradecanoyl)glucosamine + Lipid X => Lipid A disaccharide. UDP-2,3-bis(3-hydroxytetradecanoyl)glucosamine + Lipid X <=> UDP + Lipid A disaccharide (R04606, EC 2.4.1.182). Catalysed by lipid-A-disaccharide synthase: lpxB (EF513_07055).
(6) Lipid A disaccharide => 2,3,2'3'-Tetrakis(3-hydroxytetradecanoyl)-D-glucosaminyl-1,6-beta-D-glucosamine 1,4'-bisphosphate. ATP + Lipid A disaccharide <=> ADP + 2,3,2'3'-Tetrakis(3-hydroxytetradecanoyl)-D-glucosaminyl-1,6-beta-D-glucosamine 1,4'-bisphosphate (R04657, EC 2.7.1.130). Catalysed by tetraacyldisaccharide 4'-kinase: lpxK (EF513_02895).
(7) 2,3,2'3'-Tetrakis(3-hydroxytetradecanoyl)-D-glucosaminyl-1,6-beta-D-glucosamine 1,4'-bisphosphate => 3-Deoxy-D-manno-octulosonyl-lipid IV(A). 2,3,2'3'-Tetrakis(3-hydroxytetradecanoyl)-D-glucosaminyl-1,6-beta-D-glucosamine 1,4'-bisphosphate + CMP-3-deoxy-D-manno-octulosonate <=> 3-Deoxy-D-manno-octulosonyl-lipid IV(A) + CMP (R04658, EC 2.4.99.12). Catalysed by 3-deoxy-D-manno-octulosonic-acid transferase: EF513_02890.
(8) 3-Deoxy-D-manno-octulosonyl-lipid IV(A) => KDO2-lipid IVA. 3-Deoxy-D-manno-octulosonyl-lipid IV(A) + CMP-3-deoxy-D-manno-octulosonate <=> KDO2-lipid IVA + CMP (R05074, EC 2.4.99.13). Catalysed by 3-deoxy-D-manno-octulosonic-acid transferase: EF513_02890.
(9) KDO2-lipid IVA => Lauroyl-KDO2-lipid IV(A). Dodecanoyl-[acyl-carrier protein] + KDO2-lipid IVA <=> Lauroyl-KDO2-lipid IV(A) + Acyl-carrier protein (R05146, EC 2.3.1.241). Catalysed by Kdo2-lipid IVA lauroyltransferase/acyltransferase: EF513_06445.
(10) Lauroyl-KDO2-lipid IV(A) => KDO2-lipid A. Reaction R05075. No gene is listed for this step.

## Further reactions
- Octadecanoyl-[acyl-carrier protein] + H. pylori KDO2-lipid IVA <=> Stearoyl-KDO2-lipid IVA + Acyl-carrier protein (R12193, EC 2.3.1.-). Catalysed by Kdo2-lipid IVA lauroyltransferase/acyltransferase: EF513_06445.
- 3-Deoxy-D-manno-octulosonyl-lipid IV(A) + CMP-3-deoxy-D-manno-octulosonate <=> Di[3-deoxy-D-manno-octulosonyl]-lipid IV(A) + CMP (R06285, EC 2.4.99.13). Catalysed by 3-deoxy-D-manno-octulosonic-acid transferase: EF513_02890.
